Terpenoid backbone biosynthesis - Magallana gigas (Pacific oyster)
KEGG pathway crg00900
Organism: Magallana gigas (Pacific oyster) (Eukaryotes > Animals > other Protostomes > Mollusks)
Genes are placed on KEGG's reference pathway by orthology. The organism may not use every step.
Class: Metabolism > Metabolism of terpenoids and polyketides

Terpenoids, also known as isoprenoids, are a large class of natural products consisting of isoprene (C5) units. There are two biosynthetic pathways, the mevalonate pathway and the non-mevalonate pathway or the MEP/DOXP pathway, for the terpenoid building blocks: isopentenyl diphosphate (IPP) and dimethylallyl diphosphate (DMAPP). The action of prenyltransferases then generates higher-order building blocks: geranyl diphosphate (GPP), farsenyl diphosphate (FPP), and geranylgeranyl diphosphate (GGPP), which are the precursors of monoterpenoids (C10), sesquiterpenoids (C15), and diterpenoids (C20), respectively. Condensation of these building blocks gives rise to the precursors of sterols (C30) and carotenoids (C40). The MEP/DOXP pathway is absent in higher animals and fungi, but in green plants the MEP/DOXP and mevalonate pathways co-exist in separate cellular compartments. The MEP/DOXP pathway, operating in the plastids, is responsible for the formation of essential oil monoterpenes and linalyl acetate, some sesquiterpenes, diterpenes, and carotenoids and phytol. The mevalonate pathway, operating in the cytosol, gives rise to triterpenes, sterols, and most sesquiterpenes.

## C5 isoprenoid biosynthesis, mevalonate pathway (module M00095, complete in this genome)
(1) Acetyl-CoA <=> Acetoacetyl-CoA. 2 Acetyl-CoA <=> CoA + Acetoacetyl-CoA (R00238, EC 2.3.1.9). Catalysed by acetyl-CoA C-acetyltransferase: 105339623, 105348136.
(2) Acetoacetyl-CoA + Acetyl-CoA => (S)-3-Hydroxy-3-methylglutaryl-CoA. (S)-3-Hydroxy-3-methylglutaryl-CoA + CoA <=> Acetyl-CoA + H2O + Acetoacetyl-CoA (R01978, EC 2.3.3.10). Catalysed by hydroxymethylglutaryl-CoA synthase: 105345575.
(3) (S)-3-Hydroxy-3-methylglutaryl-CoA => (R)-Mevalonate. (R)-Mevalonate + CoA + 2 NADP+ <=> (S)-3-Hydroxy-3-methylglutaryl-CoA + 2 NADPH + 2 H+ (R02082, EC 1.1.1.34). Catalysed by hydroxymethylglutaryl-CoA reductase (NADPH): 105320820.
(4) (R)-Mevalonate => (R)-5-Phosphomevalonate. ATP + (R)-Mevalonate <=> ADP + (R)-5-Phosphomevalonate (R02245, EC 2.7.1.36). Catalysed by mevalonate kinase: 105343481.
(5) (R)-5-Phosphomevalonate => (R)-5-Diphosphomevalonate. ATP + (R)-5-Phosphomevalonate <=> ADP + (R)-5-Diphosphomevalonate (R03245, EC 2.7.4.2). Catalysed by phosphomevalonate kinase: 105345139.
(6) (R)-5-Diphosphomevalonate => Isopentenyl diphosphate. ATP + (R)-5-Diphosphomevalonate <=> ADP + Orthophosphate + Isopentenyl diphosphate + CO2 (R01121, EC 4.1.1.33). Catalysed by diphosphomevalonate decarboxylase: 105320621.
(7) Isopentenyl diphosphate <=> Dimethylallyl diphosphate (R01123, EC 5.3.3.2). Catalysed by isopentenyl-diphosphate Delta-isomerase: 105328611.

## C10-C20 isoprenoid biosynthesis, non-plant eukaryotes (module M00367, complete in this genome)
(1) Dimethylallyl diphosphate + Isopentenyl diphosphate => Geranyl diphosphate. Dimethylallyl diphosphate + Isopentenyl diphosphate <=> Diphosphate + Geranyl diphosphate (R01658, EC 2.5.1.1). Catalysed by farnesyl diphosphate synthase: 105346203; geranylgeranyl diphosphate synthase, type III: 105331834.
(2) Geranyl diphosphate + Isopentenyl diphosphate => trans,trans-Farnesyl diphosphate. Geranyl diphosphate + Isopentenyl diphosphate <=> Diphosphate + trans,trans-Farnesyl diphosphate (R02003, EC 2.5.1.10). Catalysed by farnesyl diphosphate synthase: 105346203; geranylgeranyl diphosphate synthase, type III: 105331834.
(3) trans,trans-Farnesyl diphosphate + Isopentenyl diphosphate => Geranylgeranyl diphosphate. trans,trans-Farnesyl diphosphate + Isopentenyl diphosphate <=> Diphosphate + Geranylgeranyl diphosphate (R02061, EC 2.5.1.29). Catalysed by geranylgeranyl diphosphate synthase, type III: 105331834.

## Further reactions
* trans,trans-Farnesyl diphosphate => ditrans,polycis-Polyprenyl diphosphate. trans,trans-Farnesyl diphosphate + n Isopentenyl diphosphate <=> ditrans,polycis-Polyprenyl diphosphate + n Diphosphate (R05556, EC 2.5.1.87). Catalysed by ditrans,polycis-polyprenyl diphosphate synthase: 105317193; dehydrodolichyl diphosphate syntase complex subunit NUS1: 105318229.
* trans,trans-Farnesyl diphosphate => all-trans-Decaprenyl diphosphate. trans,trans-Farnesyl diphosphate + 7 Isopentenyl diphosphate <=> all-trans-Decaprenyl diphosphate + 7 Diphosphate (R09249, EC 2.5.1.91). Catalysed by decaprenyl-diphosphate synthase subunit 1: 105324547; decaprenyl-diphosphate synthase subunit 2: 105348953.
* trans,trans-Farnesyl diphosphate => S-Farnesyl protein. trans,trans-Farnesyl diphosphate + Protein-cysteine <=> S-Farnesyl protein + Diphosphate (R09844, EC 2.5.1.58). Catalysed by protein farnesyltransferase subunit beta: 105331136; protein farnesyltransferase/geranylgeranyltransferase type-1 subunit alpha: 105343103, 117685575.
* S-Farnesyl protein => Protein C-terminal S-farnesyl-L-cysteine. S-Farnesyl protein + H2O <=> Protein C-terminal S-farnesyl-L-cysteine + Peptide (R09845, EC 3.4.24.84). Catalysed by STE24 endopeptidase: 105319753; intramembrane prenyl-peptidase: 105330791.
* Protein C-terminal S-farnesyl-L-cysteine => Protein C-terminal S-farnesyl-L-cysteine methyl ester. S-Adenosyl-L-methionine + Protein C-terminal S-farnesyl-L-cysteine <=> S-Adenosyl-L-homocysteine + Protein C-terminal S-farnesyl-L-cysteine methyl ester (R04496, EC 2.1.1.100). Catalysed by protein-S-isoprenylcysteine O-methyltransferase: 105346111.
* Farnesylcysteine => 2-trans,6-trans-Farnesal. Farnesylcysteine + Oxygen + H2O <=> 2-trans,6-trans-Farnesal + L-Cysteine + Hydrogen peroxide (R09562, EC 1.8.3.5, 1.8.3.6). Catalysed by prenylcysteine oxidase / farnesylcysteine lyase: 105323619.

## Modules complete in this genome
* C10-C20 isoprenoid biosynthesis, non-plant eukaryotes (M00367)
* C5 isoprenoid biosynthesis, mevalonate pathway (M00095)
